Organism: Spirosoma foliorum. Proteins placed by automatic annotation (unreviewed entries).

Sub-pathway: 5-aminolevulinate from L-glutamyl-tRNA(Glu)
Step 1 of 2: glutamyl-tRNA reductase (EC 1.2.1.70). Genes: hemA (H3H32_21085, A0A7G5GNQ1)
  (S)-4-amino-5-oxopentanoate + tRNA(Glu) + NADP(+) = L-glutamyl-tRNA(Glu) + NADPH + H(+) [RHEA:12344]
Step 2 of 2: glutamate-1-semialdehyde 2,1-aminomutase (EC 5.4.3.8). Genes: hemL (H3H32_12270, A0A7G5H3A9)
  (S)-4-amino-5-oxopentanoate = 5-aminolevulinate [RHEA:14265]

Sub-pathway: coproporphyrinogen-III from 5-aminolevulinate
Step 1 of 4: porphobilinogen synthase (EC 4.2.1.24). Genes: hemB (H3H32_31715, A0A7G5H7R3)
  2 5-aminolevulinate = porphobilinogen + 2 H2O + H(+) [RHEA:24064]
Step 4 of 4: uroporphyrinogen decarboxylase (EC 4.1.1.37). Genes: hemE (H3H32_35020, A0A7G5GVZ5)
  uroporphyrinogen III + 4 H(+) = coproporphyrinogen III + 4 CO2 [RHEA:19865]

Sub-pathway: protoporphyrinogen-IX from coproporphyrinogen-III (AdoMet route)
Step 1 of 1: coproporphyrinogen dehydrogenase (EC 1.3.98.3). Genes: hemN (H3H32_23385, A0A7G5GPW2)
  coproporphyrinogen III + 2 S-adenosyl-L-methionine = protoporphyrinogen IX + 2 5'-deoxyadenosine + 2 L-methionine + 2 CO2 [RHEA:15425]

Sub-pathway: protoporphyrin-IX from protoporphyrinogen-IX
Step 1 of 1. Genes: H3H32_26010 (A0A7G5GR97)
  protoporphyrinogen IX + 3 A = protoporphyrin IX + 3 AH2 [RHEA:62000]

Pathway: protoporphyrin-IX biosynthesis (porphyrin-containing compound metabolism) in Spirosoma foliorum.
